A KEGG organism pathway
Organism: Streptococcus lactarius (Prokaryotes > Bacteria > Bacilli > Streptococcus)
The steps and any description are KEGG's general ones. This genome's genes are matched to them by orthology.

## Reaction sequence 1
1) Dimethylallyl diphosphate + Isopentenyl diphosphate => Geranyl diphosphate. Dimethylallyl diphosphate + Isopentenyl diphosphate <=> Diphosphate + Geranyl diphosphate (R01658, EC 2.5.1.1). Catalysed by geranylgeranyl diphosphate synthase, type II: J4854_03175.
2) Geranyl diphosphate + Isopentenyl diphosphate => trans,trans-Farnesyl diphosphate. Geranyl diphosphate + Isopentenyl diphosphate <=> Diphosphate + trans,trans-Farnesyl diphosphate (R02003, EC 2.5.1.10). Catalysed by geranylgeranyl diphosphate synthase, type II: J4854_03175.
3) trans,trans-Farnesyl diphosphate + Isopentenyl diphosphate => Geranylgeranyl diphosphate. trans,trans-Farnesyl diphosphate + Isopentenyl diphosphate <=> Diphosphate + Geranylgeranyl diphosphate (R02061, EC 2.5.1.29). Catalysed by geranylgeranyl diphosphate synthase, type II: J4854_03175.

## Reaction sequence 2 (genes listed for only part of it)
1) Acetyl-CoA <=> Acetoacetyl-CoA. Reaction R00238. No gene is listed for this step.
2) Acetoacetyl-CoA + Acetyl-CoA => (S)-3-Hydroxy-3-methylglutaryl-CoA. (S)-3-Hydroxy-3-methylglutaryl-CoA + CoA <=> Acetyl-CoA + H2O + Acetoacetyl-CoA (R01978, EC 2.3.3.10). Catalysed by hydroxymethylglutaryl-CoA synthase: J4854_09130.
3) (S)-3-Hydroxy-3-methylglutaryl-CoA => (R)-Mevalonate. Reaction R02082. No gene is listed for this step.
4) (R)-Mevalonate => (R)-5-Phosphomevalonate. ATP + (R)-Mevalonate <=> ADP + (R)-5-Phosphomevalonate (R02245, EC 2.7.1.36). Catalysed by mevalonate kinase: mvk (J4854_09165).
5) (R)-5-Phosphomevalonate => (R)-5-Diphosphomevalonate. ATP + (R)-5-Phosphomevalonate <=> ADP + (R)-5-Diphosphomevalonate (R03245, EC 2.7.4.2). Catalysed by phosphomevalonate kinase: J4854_09155.
6) (R)-5-Diphosphomevalonate => Isopentenyl diphosphate. ATP + (R)-5-Diphosphomevalonate <=> ADP + Orthophosphate + Isopentenyl diphosphate + CO2 (R01121, EC 4.1.1.33). Catalysed by diphosphomevalonate decarboxylase: mvaD (J4854_09160).
7) Isopentenyl diphosphate <=> Dimethylallyl diphosphate (R01123, EC 5.3.3.2). Catalysed by isopentenyl-diphosphate Delta-isomerase: J4854_09150.

## Further reactions
* (S)-3-Hydroxy-3-methylglutaryl-CoA <=> (R)-Mevalonate. (R)-Mevalonate + CoA + 2 NAD+ <=> (S)-3-Hydroxy-3-methylglutaryl-CoA + 2 NADH + 2 H+ (R02081, EC 1.1.1.88). Catalysed by hydroxymethylglutaryl-CoA reductase: J4854_09135.
* trans,trans-Farnesyl diphosphate => di-trans,poly-cis-Undecaprenyl diphosphate. trans,trans-Farnesyl diphosphate + 8 Isopentenyl diphosphate <=> di-trans,poly-cis-Undecaprenyl diphosphate + 8 Diphosphate (R06447, EC 2.5.1.31). Catalysed by undecaprenyl diphosphate synthase: J4854_01545.

This pathway is Terpenoid backbone biosynthesis - Streptococcus lactarius.
KEGG pathway slat00900
Class: Metabolism > Metabolism of terpenoids and polyketides

Terpenoids, also known as isoprenoids, are a large class of natural products consisting of isoprene (C5) units. There are two biosynthetic pathways, the mevalonate pathway and the non-mevalonate pathway or the MEP/DOXP pathway, for the terpenoid building blocks: isopentenyl diphosphate (IPP) and dimethylallyl diphosphate (DMAPP). The action of prenyltransferases then generates higher-order building blocks: geranyl diphosphate (GPP), farsenyl diphosphate (FPP), and geranylgeranyl diphosphate (GGPP), which are the precursors of monoterpenoids (C10), sesquiterpenoids (C15), and diterpenoids (C20), respectively. Condensation of these building blocks gives rise to the precursors of sterols (C30) and carotenoids (C40). The MEP/DOXP pathway is absent in higher animals and fungi, but in green plants the MEP/DOXP and mevalonate pathways co-exist in separate cellular compartments. The MEP/DOXP pathway, operating in the plastids, is responsible for the formation of essential oil monoterpenes and linalyl acetate, some sesquiterpenes, diterpenes, and carotenoids and phytol. The mevalonate pathway, operating in the cytosol, gives rise to triterpenes, sterols, and most sesquiterpenes.

## Modules complete in this genome
* C10-C20 isoprenoid biosynthesis, bacteria (M00364)
